Cell cycle organisation > organelle division > plastid division > FtsZ prokaryotic-tubulin filaments > component FtsZ2
Citrus clementina, MapMan bin assignment (PLAZA 5.0)

Identifier: 13.6.1.1.2
Parent bin: Cell cycle organisation > organelle division > plastid division > FtsZ prokaryotic-tubulin filaments

Genes assigned to this bin (2):
- LOC18033777 (cell division protein FtsZ homolog 2-1, chloroplastic)
- LOC18039257 (cell division protein FtsZ homolog 2-1, chloroplastic)
